# Col6a3
Organism: Mus musculus (translated from human by orthology)
Identifier: D3YWD1

Regulation collected from pathway and interaction resources:
Ar (Androgen receptor) regulates transcription of Col6a3 [HTRIdb; PMID 20610535]
Smad3 (SMAD family member 3) induces transcription of Col6a3 [RegNetwork, TFactS, TRED, DoRothEA confidence A; PMID 11279127]
Smad7 (SMAD family member 7) represses transcription of Col6a3 [TFactS; PMID 11279127]